Organism: Oryza sativa ssp. indica
Source: MapMan bin assignment (PLAZA 5.0)

Genes assigned to this bin (1):
- OsR498G0408886200.01

MapMan bin: RNA processing > organelle machinery > RNA modification > C-to-U RNA editing > PPR-type RNA editing factor activities > RNA editing factor (MEF12)
Identifier: 16.11.3.3.4.10
Parent bin: RNA processing > organelle machinery > RNA modification > C-to-U RNA editing > PPR-type RNA editing factor activities
